A KEGG organism pathway
Organism: Cercospora beticola (Eukaryotes > Fungi > Ascomycetes > Dothideomycetes)
Derived from the reference map by orthology, which does not show that the pathway is active here.

Reactions:
* L-Aspartate => 4-Phospho-L-aspartate. ATP + L-Aspartate <=> ADP + 4-Phospho-L-aspartate (R00480, EC 2.7.2.4). Catalysed by aspartate kinase: CB0940_09339.
* Sulfate => Adenylyl sulfate. ATP + Sulfate <=> Diphosphate + Adenylyl sulfate (R00529, EC 2.7.7.4). Catalysed by sulfate adenylyltransferase: CB0940_05456.
* Pyruvate + L-Aspartate 4-semialdehyde => (2S,4S)-4-Hydroxy-2,3,4,5-tetrahydrodipicolinate. L-Aspartate 4-semialdehyde + Pyruvate <=> (2S,4S)-4-Hydroxy-2,3,4,5-tetrahydrodipicolinate + H2O (R10147, EC 4.3.3.7). Catalysed by 4-hydroxy-tetrahydrodipicolinate synthase: CB0940_03563.

Other genes on the map:
* CB0940_02250: putative aspartate-semialdehyde dehydrogenase [K00133; EC 1.2.1.11]

This pathway is Monobactam biosynthesis - Cercospora beticola.
KEGG pathway cbet00261
Class: Metabolism > Biosynthesis of other secondary metabolites
